Protoporphyrin-IX biosynthesis in Methanothermobacter tenebrarum

Class: Porphyrin-containing compound metabolism. Proteins placed by automatic annotation (unreviewed entries).

Sub-pathway: 5-aminolevulinate from L-glutamyl-tRNA(Glu)
Step 1 of 2: glutamyl-tRNA reductase (EC 1.2.1.70). Genes: hemA (DPC56_02990, A0A328PHI8)
  (S)-4-amino-5-oxopentanoate + tRNA(Glu) + NADP(+) = L-glutamyl-tRNA(Glu) + NADPH + H(+) [RHEA:12344]
Step 2 of 2: glutamate-1-semialdehyde 2,1-aminomutase (EC 5.4.3.8). Genes: hemL (DPC56_06610, A0A328PEG5)
  (S)-4-amino-5-oxopentanoate = 5-aminolevulinate [RHEA:14265]

Sub-pathway: coproporphyrinogen-III from 5-aminolevulinate
Step 1 of 4: porphobilinogen synthase (EC 4.2.1.24). Genes: DPC56_04855 (A0A328PCM5)
  2 5-aminolevulinate = porphobilinogen + 2 H2O + H(+) [RHEA:24064]
